EMBL GEMs Streptococcus criceti HS 6: Carbohydrates and related molecules
Organism: Streptococcus criceti HS 6
11 reactions and 6 genes.
The model file names no subsystems; reactions are grouped by the subsystem or pathway that their identifiers have in BiGG, VMH, KEGG or MetaCyc, so a group may be only a fragment of its pathway.

reaction | equation | compartment | EC | gene rule | PMID
Arabinose reductase | L-Arabinose + H+ + NADPH <-> NADP+ + L Arabinitol | cytosol | 1.1.1.2, 1.1.1.21 | WP_040804315.1 | -
Beta glucosidase  cellobiose | H2O + Cellobiose -> 2 D-Glucose | extracellular space | 3.2.1.21, 3.2.1.74 | WP_004227082.1 | -
Beta glucosidase  methyl alpha D glucoside | H2O + Alpha Methyl D glucoside -> D-Glucose + Methanol | extracellular space | 3.2.1.21 | WP_004227082.1 | -
Beta glucosidase | H2O + Beta Methylglucoside -> D-Glucose + Methanol | extracellular space | 3.2.1.21 | WP_004227082.1 | -
Glucarate dehydratase | D-Glucarate -> H2O + 5 Dehydro 4 deoxy D glucarate | cytosol | 4.2.1.40 | WP_004226481.1 | -
5 dehydro 4 deoxyglucarate aldolase | 5 Dehydro 4 deoxy D glucarate -> Pyruvate + 2 Hydroxy 3 oxopropanoate | cytosol | 4.1.2.20 | - | -
2 hydroxy 3 oxopropionate reductase  NAD | (R)-Glycerate + NAD+ <-> H+ + NADH + 2 Hydroxy 3 oxopropanoate | cytosol | 1.1.1, 1.1.1.60 | - | -
Methyl cis aconitase | 2-Methylcitrate <-> Methylisocitrate | cytosol | - | WP_004229726.1 | -
Maltodextrin glucosidase  dextrin | 2 H2O + Dextrin -> 2 D-Glucose | cytosol | - | WP_004226767.1 | -
Salicin 6 phosphate glucohydrolase | H2O + Salicin 6-phosphate -> D-Glucose 6-phosphate + 2 Hydroxymethyl phenol | cytosol | 3.2.1.86 | WP_004227338.1 | -
D sorbitol dehydrogenase | FAD + D-Sorbitol <-> FADH2 + L Sorbose | cytosol | 1.1.99.21 | - | -

Genes: WP_040804315.1, WP_004227082.1, WP_004226481.1, WP_004229726.1, WP_004226767.1, WP_004227338.1